One subsystem of EMBL GEMs Streptomyces kebangsaanensis SUK12, a genome-scale metabolic model of Streptomyces kebangsaanensis SUK12: 3 reactions and 4 genes.
The model file names no subsystems; reactions are grouped by the subsystem or pathway that their identifiers have in BiGG, VMH, KEGG or MetaCyc, so a group may be only a fragment of its pathway.

1. FMN reductase  NADPH dependent
   FMN + H+ + NADPH => NADP+ + Flavin mononucleotide reduced  (cytosol)

2. Menaquinol oxidase  71 protons
   2 H+ [cytosol] + 0.5 O2 [cytosol] + Menaquinol 7 [cytosol] => H2O [cytosol] + 2 H+ [extracellular space] + Menaquinone 7 [cytosol]
   Genes: WP_073951702.1 and WP_073951703.1

3. NADH dehydrogenase  Menaquinone 7  no proton
   H+ + NADH + Menaquinone 7 => NAD+ + Menaquinol 7  (cytosol)
   Genes: WP_073949559.1 or WP_073952149.1

Subsystem: Membrane bioenergetics